# Cell wall organisation > cell wall proteins > hydroxyproline-rich glycoprotein activities > arabinogalactan-protein activities > lysine-rich arabinogalactan protein

Organism: Calamus simplicifolius
Source: MapMan bin assignment (PLAZA 5.0)

Genes assigned to this bin (3):
- CALSI_Maker00030918
- CALSI_Maker00033103
- CALSI_Maker00049496

Identifier: 21.4.1.1.2
Parent bin: Cell wall organisation > cell wall proteins > hydroxyproline-rich glycoprotein activities > arabinogalactan-protein activities
